Chorismate biosynthesis in Aerococcus sanguinicola

Class: Metabolic intermediate biosynthesis. Proteins placed by automatic annotation (unreviewed entries).

Sub-pathway: chorismate from D-erythrose 4-phosphate and phosphoenolpyruvate
Step 2 of 7: 3-dehydroquinate synthase (EC 4.2.3.4). Genes: aroB (AWM72_08380, A0A0X8FCH0)
  7-phospho-2-dehydro-3-deoxy-D-arabino-heptonate = 3-dehydroquinate + phosphate [RHEA:21968]
Step 3 of 7: 3-dehydroquinate dehydratase (EC 4.2.1.10). Genes: aroQ (AWM72_08360, A0A0X8FCK4)
  3-dehydroquinate = 3-dehydroshikimate + H2O [RHEA:21096]
Step 4 of 7: shikimate dehydrogenase (NADP(+)) (EC 1.1.1.25). Genes: aroE (AWM72_08370, A0A0X8FCK1)
  shikimate + NADP(+) = 3-dehydroshikimate + NADPH + H(+) [RHEA:17737]
Step 5 of 7: shikimate kinase (EC 2.7.1.71). Genes: aroK (AWM72_08365, A0A0X8FCE4)
  shikimate + ATP = 3-phosphoshikimate + ADP + H(+) [RHEA:13121]
Step 6 of 7: 3-phosphoshikimate 1-carboxyvinyltransferase (EC 2.5.1.19). Genes: aroA (AWM72_08385, A0A0X8FCF0)
  3-phosphoshikimate + phosphoenolpyruvate = 5-O-(1-carboxyvinyl)-3-phosphoshikimate + phosphate [RHEA:21256]
Step 7 of 7: chorismate synthase (EC 4.2.3.5). Genes: aroC (AWM72_08390, A0A0X8FCS9)
  5-O-(1-carboxyvinyl)-3-phosphoshikimate = chorismate + phosphate [RHEA:21020]
